DTTP biosynthesis in Mycolicibacterium pulveris

Class: Pyrimidine metabolism. Proteins placed by automatic annotation (unreviewed entries).

Member: thymidylate synthase (EC 2.1.1.45). Genes: thyA (MPUL_01970, A0A7I7UEC6)
  dUMP + (6R)-5,10-methylene-5,6,7,8-tetrahydrofolate = 7,8-dihydrofolate + dTMP [RHEA:12104]
Member: thymidylate synthase (FAD) (EC 2.1.1.148). Genes: thyX (MPUL_01930, A0A7I7UCQ6)
  dUMP + (6R)-5,10-methylene-5,6,7,8-tetrahydrofolate + NADPH + H(+) = dTMP + (6S)-5,6,7,8-tetrahydrofolate + NADP(+) [RHEA:29043]
